Glycine biosynthesis in Agrobacterium tomkonis CFBP 6623

Class: Amino-acid biosynthesis. Proteins placed by automatic annotation (unreviewed entries).

Sub-pathway: glycine from L-serine
Step 1 of 1: glycine hydroxymethyltransferase (EC 2.1.2.1). Genes: glyA (AGR3A_Cc270034, A0A1S7PN32)
  (6R)-5,10-methylene-5,6,7,8-tetrahydrofolate + glycine + H2O = (6S)-5,6,7,8-tetrahydrofolate + L-serine [RHEA:15481]
